Integrated stress response (ISR) signaling pathway - Vibrio campbellii ATCC BAA-1116
KEGG pathway vca04156
Organism: Vibrio campbellii ATCC BAA-1116 (Prokaryotes > Bacteria > other Gammaproteobacteria > Vibrio)
Derived from the reference map by orthology, which does not show that the pathway is active here.
Class: Cellular Processes > Cell growth and death

## Genes
* M892_06385: heat shock protein 90 [K04079]
* M892_06795: tRNA-Met [K14230]
* M892_08645: tRNA-Met [K14230]
* M892_12060: tRNA-Met [K14230]
* M892_12070: tRNA-Met [K14230]
* M892_12080: tRNA-Met [K14230]
* M892_12090: tRNA-Met [K14230]
* M892_12110: tRNA-Met [K14230]
* M892_14095: tRNA-Met [K14230]
* dnaK (M892_07270): molecular chaperone DnaK [K04043]
* groEL (M892_11900): molecular chaperone GroEL [K04077; EC 5.6.1.7]
